EMBL GEMs Desulfotomaculum acetoxidans DSM 771: Amino Acid Metabolism
Organism: Desulfotomaculum acetoxidans DSM 771
10 reactions and 7 genes.
The model file names no subsystems; reactions are grouped by the subsystem or pathway that their identifiers have in BiGG, VMH, KEGG or MetaCyc, so a group may be only a fragment of its pathway.

1. Citramalate synthase (CITMS)
   Acetyl-CoA + H2O + Pyruvate => CoA + H+ + Citramalate  (cytosol)
   Genes: WP_015756237.1

2. Citramalate dehydratase (CITCIa)
   Citramalate <=> H2O + Citraconate  (cytosol)

3. 3-methylmalate hydratase (CITCIb), EC 4.2.1.35
   H2O + Citraconate <=> D-erythro-3-Methylmalate  (cytosol)

4. 3-methylmalate dehydrogenase (3MMD), EC 1.1.1
   NAD+ + D-erythro-3-Methylmalate => H+ + NADH + 2-methyl-3-oxosuccinate  (cytosol)
   Genes: WP_015756236.1

5. 2-methyl-3-oxosuccinate decarboxylation (MOSDC), EC 4.1.1.3
   H+ + 2-methyl-3-oxosuccinate => 2-Oxobutanoate + CO2  (cytosol)
   Genes: none (spontaneous)

6. LL-diaminopimelate aminotransferase (LDAPAT), EC 2.6.1.83
   LL-2,6-Diaminoheptanedioate + 2-Oxoglutarate => L-Glutamate + H+ + H2O + 2,3,4,5-Tetrahydrodipicolinate  (cytosol)
   Genes: WP_015757838.1

7. Ornithine transacetylase (ORNTAC), EC 2.3.1.35
   N2-Acetyl-L-ornithine + L-Glutamate <=> N-Acetyl-L-glutamate + Ornithine  (cytosol)
   Genes: WP_015756206.1

8. Phenylacetate-CoA ligase (hydroxyphenylacetate) (PACCOAL2), EC 6.2.1.-
   ATP + CoA + 4-Hydroxyphenylacetate => AMP + Diphosphate + 4 Hydroxyphenylacetyl CoA C29H42N7O18P3S  (cytosol)
   Genes: WP_012813458.1 or WP_015756976.1 or WP_015758847.1

9. Phenylacetate-CoA ligase (indoleacetate) (PACCOAL3)
   ATP + CoA + Indole 3 acetate => AMP + Diphosphate + S-2-(indol-3-yl)acetyl-CoA  (cytosol)
   Genes: WP_012813458.1 or WP_015756976.1 or WP_015758847.1

10. Pyridoxal-5-phosphate synthase (PLPS)
   Glyceraldehyde 3-phosphate + L-Glutamine + Alpha-D-Ribose 5-phosphate => L-Glutamate + H+ + 3 H2O + Phosphate + Pyridoxal 5'-phosphate  (cytosol)